Nucleotide metabolism > deoxynucleotides > catabolism
Brassica napus, MapMan bin assignment (PLAZA 5.0)

Identifier: 6.3.3
Parent bin: Nucleotide metabolism > deoxynucleotides
Child terms with annotated genes: Nucleotide metabolism > deoxynucleotides > catabolism > dCMP deaminase (2); Nucleotide metabolism > deoxynucleotides > catabolism > deoxyuridine triphosphatase (DUT) (2); Nucleotide metabolism > deoxynucleotides > catabolism > deoxyguanidine triphosphatase (VEN4) (2)

Nucleotide metabolism > deoxynucleotides > catabolism > dCMP deaminase (2):
- A01p25680
- C01p32250

Nucleotide metabolism > deoxynucleotides > catabolism > deoxyuridine triphosphatase (DUT) (2):
- A06p20620
- C03p71110

Nucleotide metabolism > deoxynucleotides > catabolism > deoxyguanidine triphosphatase (VEN4) (2):
- A04p13190
- C04p46940
